KBase model GCF_000317025.1: Arginine and proline metabolism
Organism: Pleurocapsa sp. PCC 7327
21 reactions and 17 genes.
The model file names no subsystems; reactions are grouped by the subsystem or pathway that their identifiers have in BiGG, VMH, KEGG or MetaCyc, so a group may be only a fragment of its pathway.

reaction | equation | compartment | EC | gene rule | PMID
rxn02944_c0: N2-succinyl-L-ornithine:2-oxoglutarate 5-aminotransferase | 2-Oxoglutarate + N2-Succinyl-L-ornithine ⇌ L-Glutamate + N-Succinyl-L-glutamate 5-semialdehyde | cytosol | 2.6.1.13, 2.6.1.81 | PLE7327_RS14510 | -
rxn00179_c0: ATP:L-glutamate 5-phosphotransferase | ATP + L-Glutamate ⇌ ADP + L-Glutamyl 5-phosphate | cytosol | 2.7.2.11 | PLE7327_RS11795 | -
rxn02373_c0: L-glutamate-5-semialdehyde:NADP+ 5-oxidoreductase (phosphorylating) | NADPH + H+ + L-Glutamyl 5-phosphate → NADP + Phosphate + L-Glutamate5-semialdehyde | cytosol | 1.2.1.41 | PLE7327_RS19130 and PLE7327_RS04190 | -
rxn02374_c0: L-glutamate 5-semialdehyde dehydratase (spontaneous) | L-Glutamate5-semialdehyde → H2O + H+ + 1-Pyrroline-5-carboxylate | cytosol | - | - | -
rxn09188_c0: Proline dehydrogenase | FAD + L-Proline ⇌ FADH2 + 1-Pyrroline-5-carboxylate | cytosol | 1.5.99.8 | PLE7327_RS12960 | -
rxn00931_c0: L-Proline:NADP+ 5-oxidoreductase | NADP + L-Proline ⇌ NADPH + 2 H+ + 1-Pyrroline-5-carboxylate | cytosol | 1.5.1.2 | PLE7327_RS05900 | -
rxn00929_c0: L-Proline:NAD+ 5-oxidoreductase | NAD + L-Proline ⇌ NADH + 2 H+ + 1-Pyrroline-5-carboxylate | cytosol | 1.5.1.2 | PLE7327_RS05900 | -
rxn00467_c0: L-Ornithine:2-oxo-acid aminotransferase | 2-Oxoglutarate + Ornithine ⇌ L-Glutamate + L-Glutamate5-semialdehyde | cytosol | 2.6.1.13 | PLE7327_RS06345 and PLE7327_RS14510 | -
rxn00192_c0: Acetyl-CoA:L-glutamate N-acetyltransferase | Acetyl-CoA + L-Glutamate → CoA + H+ + N-Acetyl-L-glutamate | cytosol | 2.3.1.1 | PLE7327_RS05110 | -
rxn01636_c0: N2-Acetyl-L-ornithine:L-glutamate N-acetyltransferase | L-Glutamate + N-Acetylornithine ⇌ Ornithine + N-Acetyl-L-glutamate | cytosol | 2.3.1.35 | PLE7327_RS05110 | -
rxn01019_c0: Carbamoyl-phosphate:L-ornithine carbamoyltransferase | Ornithine + Carbamoylphosphate → Phosphate + H+ + Citrulline | cytosol | 2.1.3.3 | PLE7327_RS12955 | -
rxn01917_c0: ATP:N-acetyl-L-glutamate 5-phosphotransferase | ATP + N-Acetyl-L-glutamate ⇌ ADP + n-acetylglutamyl-phosphate | cytosol | 2.7.2.8 | PLE7327_RS21550 | -
rxn02465_c0: N-acetyl-L-glutamate-5-semialdehyde:NADP+ 5-oxidoreductase (phosphrylating) | NADPH + H+ + n-acetylglutamyl-phosphate → NADP + Phosphate + 2-Acetamido-5-oxopentanoate | cytosol | 1.2.1.38 | PLE7327_RS18065 | -
rxn01637_c0: N2-Acetyl-L-ornithine:2-oxoglutarate aminotransferase | 2-Oxoglutarate + N-Acetylornithine ⇌ L-Glutamate + 2-Acetamido-5-oxopentanoate | cytosol | 2.6.1.11 | PLE7327_RS14510 and PLE7327_RS14040 | -
rxn00183_c0: L-Glutamate 5-semialdehyde:NAD+ oxidoreductase | H2O + NAD + L-Glutamate5-semialdehyde → NADH + L-Glutamate + 2 H+ | cytosol | 1.2.1.88, 1.5.1.12 | PLE7327_RS12960 | -
rxn02275_c0: 4-Guanidinobutanamide amidohydrolase | H2O + 4-Guanidinobutanamide → NH3 + 4-Guanidinobutanoate | cytosol | 3.5.1.4 | PLE7327_RS21640 | -
rxn00405_c0: L-arginine carboxy-lyase (agmatine-forming) | L-Arginine + H+ → CO2 + Agmatine | cytosol | 4.1.1.19 | PLE7327_RS19390 or PLE7327_RS00255 | -
rxn00858_c0: Agmatine amidinohydrolase | H2O + Agmatine → Urea + Putrescine | cytosol | 3.5.3.11 | PLE7327_RS01375 | -
rxn02359_c0: trans-4-Hydroxy-L-proline:(acceptor) oxidoreductase | FAD + trans-4-Hydroxy-L-proline ⇌ FADH2 + 3-Hydroxy-L-1-pyrroline-5-carboxylate | cytosol | 1.5.-.- | PLE7327_RS12960 | -
rxn01459_c0: 4-Aminobutyraldehyde:NAD+ oxidoreductase | H2O + NADP + 4-Aminobutanal → NADPH + 2 H+ + GABA | cytosol | 1.2.1.3 | PLE7327_RS00780 | -
rxn01851_c0: 4-aminobutanal:NAD+ 1-oxidoreductase | H2O + NAD + 4-Aminobutanal → NADH + 2 H+ + GABA | cytosol | 1.2.1.-, 1.2.1.19, 1.2.1.3 | PLE7327_RS00780 | -